Carbapenem biosynthesis - Arthrobacter sunyaminii
KEGG pathway asun00332
Organism: Arthrobacter sunyaminii (Prokaryotes > Bacteria > Actinomycetota > Arthrobacter)
Derived from the reference map by orthology, which does not show that the pathway is active here.
Class: Metabolism > Biosynthesis of other secondary metabolites

Carbapenems are broad-spectrum beta-lactam antibiotics, which are often considered as the antibiotics of last resort. A naturally occurring carbapenem, thienamycin, was first discovered in Streptomyces cattleya. This diagram shows how a simple carbapenem, carbapenem-3-carboxylate, is synthesized from malonyl-CoA and pyrroline-5-carboxylate. For structurally complex carbapenems, such as thienamycin, olivanic acid, epi-thienamycin and carbapenems of the OA-6129 group, uncertainty remains about the mechanism and timing for the inversion of the C-5 carbapenam bridgehead, the desaturation of the C-2/C-3 bond and the attachment of the C-2 and C-6 side chains.

Reactions
- L-Glutamate => L-Glutamyl 5-phosphate. ATP + L-Glutamate <=> ADP + L-Glutamyl 5-phosphate (R00239, EC 2.7.2.11). Catalysed by glutamate 5-kinase: KG104_11475.
- L-Glutamyl 5-phosphate => L-Glutamate 5-semialdehyde. L-Glutamate 5-semialdehyde + Orthophosphate + NADP+ <=> L-Glutamyl 5-phosphate + NADPH + H+ (R03313, EC 1.2.1.41). Catalysed by glutamate-5-semialdehyde dehydrogenase: KG104_11470.

Compounds on the reference map, across all species
CoA; L-Glutamate; Malonyl-CoA; L-Cysteine; L-Proline; Pantetheine; Pantetheine 4'-phosphate; L-Glutamate 5-semialdehyde; L-Glutamyl 5-phosphate; (S)-1-Pyrroline-5-carboxylate; Thienamycin; (5R)-Carbapen-2-em-3-carboxylate; Epithienamycin E; (2S,5S)-trans-Carboxymethylproline; (3S,5S)-Carbapenam-3-carboxylic acid; 8-Dehydroxythienamycin; Northienamycin; OA-6129 B1; OA-6129 B2; N-Acetylthienamycin; Epithienamycin F; OA-6129 A; OA-6129 C; MM 4550; Deacetylepithienamycin F; C20817; C20818; C20819; 2,3-Dihydrothienamycin; C20821; C20822; C20823

Related pathways
- Arginine and proline metabolism
